Oxidative phosphorylation - Nitrosomonas domestica wSCUT-1
KEGG pathway ndm00190
Organism: Nitrosomonas domestica wSCUT-1
The steps and any description are KEGG's general ones. This genome's genes are matched to them by orthology.
Only part of this genome's gene assignments is listed here.
Class: Metabolism > Energy metabolism

[Reactions]
Ubiquinone + NADH + H+ => Ubiquinol + NAD+. Ubiquinone + NADH + H+ + 4 H+ <=> Ubiquinol + NAD+ + 4 H+ (R11945, EC 7.1.1.2). Catalysed by NADH-quinone oxidoreductase subunit F: nuoF (RBH92_02285); NADH-quinone oxidoreductase subunit H: nuoH (RBH92_02295); NADH-quinone oxidoreductase subunit L: nuoL (RBH92_02315).

[Other genes on the map]
atpA (RBH92_00745): F-type H+/Na+-transporting ATPase subunit alpha [K02111; EC 7.1.2.2, 7.2.2.1]

[Modules complete in this genome]
NADH:quinone oxidoreductase, prokaryotes (M00144)
F-type ATPase, prokaryotes and chloroplasts (M00157)
